Lipoprotein biosynthesis (N-acyl transfer) in Pedobacter soli

Class: Protein modification. Proteins placed by automatic annotation (unreviewed entries).

Member: apolipoprotein N-acyltransferase (EC 2.3.1.269). Genes: lnt (SAMN04488024_10569, A0A1G6TNF2)
  N-terminal S-1,2-diacyl-sn-glyceryl-L-cysteinyl-[lipoprotein] + a glycerophospholipid = N-acyl-S-1,2-diacyl-sn-glyceryl-L-cysteinyl-[lipoprotein] + a 2-acyl-sn-glycero-3-phospholipid + H(+) [RHEA:48228]
